Selenocysteinyl-tRNA(Sec) biosynthesis in Coleophoma cylindrospora

Class: Aminoacyl-tRNA biosynthesis. Proteins placed by automatic annotation (unreviewed entries).

Other members. Genes: BP6252_01436 (A0A3D8ST42)
